A KEGG organism pathway
Organism: Musa acuminata (dessert banana) (Eukaryotes > Plants > Monocots > Banana family)
Genes are placed on KEGG's reference pathway by orthology. The organism may not use every step.

[Reactions]
- Formamide => Ammonia. Formamide + H2O <=> Formate + Ammonia (R00524, EC 3.5.1.49). Catalysed by formamidase: 103990109.
- Hydrogen cyanide + L-Cysteine => 3-Cyano-L-alanine. L-Cysteine + Hydrogen cyanide <=> Hydrogen sulfide + 3-Cyano-L-alanine (R03524, EC 4.4.1.9). Catalysed by L-3-cyanoalanine synthase/ cysteine synthase: 103985756.
- 3-Cyano-L-alanine => L-Aspartate. 3-Cyano-L-alanine + 2 H2O <=> L-Aspartate + Ammonia (R00486, EC 3.5.5.4). Catalysed by beta-cyano-L-alanine hydratase/nitrilase: 103994490.
- L-Asparagine => L-Aspartate. L-Asparagine + H2O <=> L-Aspartate + Ammonia (R00485, EC 3.5.1.1). Catalysed by L-asparaginase / beta-aspartyl-peptidase: 103998919, 103994660, 103989416, 103974512.
- 3-Cyano-L-alanine => L-Asparagine. L-Asparagine <=> 3-Cyano-L-alanine + H2O (R01267, EC 3.5.5.4, 4.2.1.65). Catalysed by beta-cyano-L-alanine hydratase/nitrilase: 103994490.
- 3-Cyano-L-alanine => gamma-Glutamyl-beta-cyanoalanine. 3-Cyano-L-alanine + L-Glutamate <=> gamma-Glutamyl-beta-cyanoalanine + H2O (R03970, EC 2.3.2.2). Catalysed by gamma-glutamyltranspeptidase / glutathione hydrolase / leukotriene-C4 hydrolase: 103987881, 103985170, 103988889.
- 3-Aminopropiononitrile => gamma-Glutamyl-beta-aminopropiononitrile. 3-Aminopropiononitrile + L-Glutamate <=> gamma-Glutamyl-beta-aminopropiononitrile + H2O (R03971, EC 2.3.2.2). Catalysed by gamma-glutamyltranspeptidase / glutathione hydrolase / leukotriene-C4 hydrolase: 103987881, 103985170, 103988889.
- Dhurrin => (S)-4-Hydroxymandelonitrile. Dhurrin + H2O <=> (S)-4-Hydroxymandelonitrile + beta-D-Glucose (R10035, EC 3.2.1.21). Catalysed by beta-glucosidase: 103997720, 103992381, 103996373; beta-glucosidase: 103987864, 103997551, 103999048, 103980861, 103980862, 103981460, 103994336, 103994337, 103984290, 103979784; beta-glucosidase: 103970559, 103982461, 103994982, 103979607, 103979901, 103974871.
- Glycine <=> L-Serine. 5,10-Methylenetetrahydrofolate + Glycine + H2O <=> Tetrahydrofolate + L-Serine (R00945, EC 2.1.2.1). Catalysed by glycine hydroxymethyltransferase: 103996698, 103968848, 103993089, 103994193, 104000281, 103997160, 103988076, 103987126, 103979793, 103988851, 103968392.
- Mandelonitrile => Hydrogen cyanide. Mandelonitrile <=> Hydrogen cyanide + Benzaldehyde (R01767, EC 4.1.2.10). Catalysed by (R)-mandelonitrile lyase: 103977401.
- Prunasin => Mandelonitrile. Prunasin + H2O <=> Mandelonitrile + D-Glucose (R02558, EC 3.2.1.21). Catalysed by beta-glucosidase: 103997720, 103992381, 103996373; beta-glucosidase: 103987864, 103997551, 103999048, 103980861, 103980862, 103981460, 103994336, 103994337, 103984290, 103979784; beta-glucosidase: 103970559, 103982461, 103994982, 103979607, 103979901, 103974871.
- Amygdalin => Prunasin. Prunasin + D-Glucose <=> Amygdalin + H2O (R02985, EC 3.2.1.21). Catalysed by beta-glucosidase: 103997720, 103992381, 103996373; beta-glucosidase: 103987864, 103997551, 103999048, 103980861, 103980862, 103981460, 103994336, 103994337, 103984290, 103979784; beta-glucosidase: 103970559, 103982461, 103994982, 103979607, 103979901, 103974871.
- Lotaustralin => (2R)-2-Hydroxy-2-methylbutanenitrile. Lotaustralin + H2O <=> (2R)-2-Hydroxy-2-methylbutanenitrile + beta-D-Glucose (R10039, EC 3.2.1.21). Catalysed by beta-glucosidase: 103997720, 103992381, 103996373; beta-glucosidase: 103987864, 103997551, 103999048, 103980861, 103980862, 103981460, 103994336, 103994337, 103984290, 103979784; beta-glucosidase: 103970559, 103982461, 103994982, 103979607, 103979901, 103974871.
- Linamarin => Acetone cyanohydrin. Linamarin + H2O <=> Acetone cyanohydrin + beta-D-Glucose (R10040, EC 3.2.1.21). Catalysed by beta-glucosidase: 103997720, 103992381, 103996373; beta-glucosidase: 103987864, 103997551, 103999048, 103980861, 103980862, 103981460, 103994336, 103994337, 103984290, 103979784; beta-glucosidase: 103970559, 103982461, 103994982, 103979607, 103979901, 103974871.

This pathway is Cyanoamino acid metabolism - Musa acuminata (dessert banana).
KEGG pathway mus00460
Class: Metabolism > Metabolism of other amino acids
